Carbon fixation in photosynthetic organisms - Paraburkholderia xenovorans LB400
KEGG pathway bxb00710
Organism: Paraburkholderia xenovorans LB400 (Prokaryotes > Bacteria > Betaproteobacteria > Paraburkholderia)
Genes are placed on KEGG's reference pathway by orthology. The organism may not use every step.
Class: Metabolism > Energy metabolism

Reductive pentose phosphate cycle (Calvin cycle) (module M00165, complete in this genome):
1. CO2 + D-Ribulose 1,5-bisphosphate => 3-Phospho-D-glycerate. D-Ribulose 1,5-bisphosphate + CO2 + H2O <=> 2 3-Phospho-D-glycerate (R00024, EC 4.1.1.39). Catalysed by ribulose-bisphosphate carboxylase large chain: cbbL1 (DR64_4781); ribulose-bisphosphate carboxylase small chain: cbxSC (DR64_4780).
2. 3-Phospho-D-glycerate => 3-Phospho-D-glyceroyl phosphate. ATP + 3-Phospho-D-glycerate <=> ADP + 3-Phospho-D-glyceroyl phosphate (R01512, EC 2.7.2.3). Catalysed by phosphoglycerate kinase: DR64_2857.
3. 3-Phospho-D-glyceroyl phosphate => D-Glyceraldehyde 3-phosphate. D-Glyceraldehyde 3-phosphate + Orthophosphate + NAD+ <=> 3-Phospho-D-glyceroyl phosphate + NADH + H+ (R01061, EC 1.2.1.12). Catalysed by glyceraldehyde 3-phosphate dehydrogenase (phosphorylating): gap (DR64_2739).
4. D-Glyceraldehyde 3-phosphate <=> Glycerone phosphate (R01015, EC 5.3.1.1). Catalysed by triosephosphate isomerase (TIM): tpiA (DR64_919).
5. D-Glyceraldehyde 3-phosphate + Glycerone phosphate => D-Fructose 1,6-bisphosphate. D-Fructose 1,6-bisphosphate <=> Glycerone phosphate + D-Glyceraldehyde 3-phosphate (R01068, EC 4.1.2.13). Catalysed by fructose-bisphosphate aldolase, class I: fbab (DR64_6642); fructose-bisphosphate aldolase, class II: fba (DR64_4775), fba (DR64_2859).
6. D-Fructose 1,6-bisphosphate => D-Fructose 6-phosphate. D-Fructose 1,6-bisphosphate + H2O <=> D-Fructose 6-phosphate + Orthophosphate (R00762, EC 3.1.3.11). Catalysed by fructose-1,6-bisphosphatase I / sedoheptulose-1,7-bisphosphatase: DR64_4778; fructose-1,6-bisphosphatase I: DR64_3083.
7. D-Fructose 6-phosphate + D-Glyceraldehyde 3-phosphate <=> D-Erythrose 4-phosphate + D-Xylulose 5-phosphate (R01067, EC 2.2.1.1). Catalysed by transketolase: tkt (DR64_2738), tkt (DR64_4776), tkt (DR64_6616), DR64_5033.
8. D-Erythrose 4-phosphate + Glycerone phosphate => Sedoheptulose 1,7-bisphosphate. Sedoheptulose 1,7-bisphosphate <=> Glycerone phosphate + D-Erythrose 4-phosphate (R01829, EC 4.1.2.13). Catalysed by fructose-bisphosphate aldolase, class I: fbab; fructose-bisphosphate aldolase, class II: fba.
9. From the product of step 7: D-Erythrose 4-phosphate + D-Fructose 6-phosphate => Sedoheptulose 7-phosphate + D-Glyceraldehyde 3-phosphate. Sedoheptulose 7-phosphate + D-Glyceraldehyde 3-phosphate <=> D-Erythrose 4-phosphate + D-Fructose 6-phosphate (R08575, EC 2.2.1.2). Catalysed by transaldolase: tal (DR64_1018).
10. From the product of step 8: Sedoheptulose 1,7-bisphosphate => Sedoheptulose 7-phosphate. Sedoheptulose 1,7-bisphosphate + H2O <=> Sedoheptulose 7-phosphate + Orthophosphate (R01845, EC 3.1.3.11, 3.1.3.37). Catalysed by fructose-1,6-bisphosphatase I / sedoheptulose-1,7-bisphosphatase: DR64_4778.
11. Sedoheptulose 7-phosphate + D-Glyceraldehyde 3-phosphate <=> D-Ribose 5-phosphate + D-Xylulose 5-phosphate (R01641, EC 2.2.1.1). Catalysed by transketolase: tkt, DR64_5033.
12. D-Ribose 5-phosphate <=> D-Ribulose 5-phosphate (R01056, EC 5.3.1.6). Catalysed by ribose 5-phosphate isomerase A: rpiA (DR64_233).
13. From the product of step 11: D-Xylulose 5-phosphate => D-Ribulose 5-phosphate. D-Ribulose 5-phosphate <=> D-Xylulose 5-phosphate (R01529, EC 5.1.3.1). Catalysed by ribulose-phosphate 3-epimerase: rpe (DR64_2633), rpe (DR64_4774).
14. D-Ribulose 5-phosphate => D-Ribulose 1,5-bisphosphate. ATP + D-Ribulose 5-phosphate <=> ADP + D-Ribulose 1,5-bisphosphate (R01523, EC 2.7.1.19). Catalysed by phosphoribulokinase: cfxP (DR64_4777).

CAM (Crassulacean acid metabolism), dark (module M00168, complete in this genome):
1. Phosphoenolpyruvate + CO2 => Oxaloacetate. Orthophosphate + Oxaloacetate <=> H2O + Phosphoenolpyruvate + CO2 (R00345, EC 4.1.1.31). Catalysed by phosphoenolpyruvate carboxylase: DR64_1112.
2. Oxaloacetate => (S)-Malate. (S)-Malate + NAD+ <=> Oxaloacetate + NADH + H+ (R00342, EC 1.1.1.37). Catalysed by malate dehydrogenase: mdh (DR64_5227).

CAM (Crassulacean acid metabolism), light (module M00169, complete in this genome):
1. (S)-Malate <=> Pyruvate + CO2. (S)-Malate + NADP+ <=> Pyruvate + CO2 + NADPH + H+ (R00216, EC 1.1.1.40). Catalysed by malate dehydrogenase (oxaloacetate-decarboxylating)(NADP+): DR64_2445, DR64_2732, DR64_1056.
2. Pyruvate => Phosphoenolpyruvate. ATP + Pyruvate + Orthophosphate <=> AMP + Phosphoenolpyruvate + Diphosphate (R00206, EC 2.7.9.1). Catalysed by pyruvate, orthophosphate dikinase: DR64_4978.

Compounds on the reference map, across all species:
H2O; CO2; Pyruvate; Oxaloacetate; L-Alanine; L-Aspartate; Phosphoenolpyruvate; D-Fructose 6-phosphate; Glycerone phosphate; D-Ribose 5-phosphate; D-Glyceraldehyde 3-phosphate; (S)-Malate; 3-Phospho-D-glycerate; D-Ribulose 5-phosphate; D-Xylulose 5-phosphate; 3-Phospho-D-glyceroyl phosphate; D-Erythrose 4-phosphate; D-Fructose 1,6-bisphosphate; Sedoheptulose 1,7-bisphosphate; D-Ribulose 1,5-bisphosphate; Sedoheptulose 7-phosphate

Modules complete in this genome:
  CAM (Crassulacean acid metabolism), dark (M00168)
  Reductive pentose phosphate cycle (Calvin cycle) (M00165)
  CAM (Crassulacean acid metabolism), light (M00169)

Related pathways:
  Glycolysis / Gluconeogenesis; Phenylalanine, tyrosine and tryptophan biosynthesis; Glyoxylate and dicarboxylate metabolism; Other carbon fixation pathways
